Organism: Quercus lobata
Source: MapMan bin assignment (PLAZA 5.0)

Genes assigned to this bin (2):
- LOC115952267 (vacuolar protein-sorting-associated protein 37 homolog 1-like)
- QL07p041377

MapMan bin: Vesicle trafficking > endocytic trafficking > ESCRT-mediated sorting > ESCRT-I complex > component VPS37
Identifier: 22.4.1.1.3
Parent bin: Vesicle trafficking > endocytic trafficking > ESCRT-mediated sorting > ESCRT-I complex
